IMP biosynthesis via de novo pathway in Acetivibrio ethanolgignens

Class: Purine metabolism. Proteins placed by automatic annotation (unreviewed entries).

Sub-pathway: IMP from 5-formamido-1-(5-phospho-D-ribosyl)imidazole-4-carboxamide
Step 1 of 1: IMP cyclohydrolase (EC 3.5.4.10); phosphoribosylaminoimidazolecarboxamide formyltransferase (EC 2.1.2.3). Genes: purH (ASU35_02825, A0A0V8QCV4)
  IMP + H2O = 5-formamido-1-(5-phospho-D-ribosyl)imidazole-4-carboxamide [RHEA:18445]
  (6R)-10-formyltetrahydrofolate + 5-amino-1-(5-phospho-beta-D-ribosyl)imidazole-4-carboxamide = 5-formamido-1-(5-phospho-D-ribosyl)imidazole-4-carboxamide + (6S)-5,6,7,8-tetrahydrofolate [RHEA:22192]

Sub-pathway: N(1)-(5-phospho-D-ribosyl)glycinamide from 5-phospho-alpha-D-ribose 1-diphosphate
Step 1 of 2: amidophosphoribosyltransferase (EC 2.4.2.14). Genes: purF (ASU35_09105, A0A0V8QFL0)
  5-phospho-beta-D-ribosylamine + L-glutamate + diphosphate = 5-phospho-alpha-D-ribose 1-diphosphate + L-glutamine + H2O [RHEA:14905]
Step 2 of 2: phosphoribosylamine--glycine ligase (EC 6.3.4.13). Genes: purD (ASU35_06945, A0A0V8QHH6)
  5-phospho-beta-D-ribosylamine + glycine + ATP = N(1)-(5-phospho-beta-D-ribosyl)glycinamide + ADP + phosphate + H(+) [RHEA:17453]

Sub-pathway: N(2)-formyl-N(1)-(5-phospho-D-ribosyl)glycinamide from N(1)-(5-phospho-D-ribosyl)glycinamide (10-formyl THF route)
Step 1 of 1: phosphoribosylglycinamide formyltransferase 1 (EC 2.1.2.2). Genes: purN (ASU35_06940, A0A0V8QHH1)
  N(1)-(5-phospho-beta-D-ribosyl)glycinamide + (6R)-10-formyltetrahydrofolate = N(2)-formyl-N(1)-(5-phospho-beta-D-ribosyl)glycinamide + (6S)-5,6,7,8-tetrahydrofolate + H(+) [RHEA:15053]

Sub-pathway: 5-amino-1-(5-phospho-D-ribosyl)imidazole from N(2)-formyl-N(1)-(5-phospho-D-ribosyl)glycinamide
Step 2 of 2: phosphoribosylformylglycinamidine cyclo-ligase (EC 6.3.3.1). Genes: purM (ASU35_06935, A0A0V8QID1)
  2-formamido-N(1)-(5-O-phospho-beta-D-ribosyl)acetamidine + ATP = 5-amino-1-(5-phospho-beta-D-ribosyl)imidazole + ADP + phosphate + H(+) [RHEA:23032]

Sub-pathway: 5-amino-1-(5-phospho-D-ribosyl)imidazole-4-carboxylate from 5-amino-1-(5-phospho-D-ribosyl)imidazole (N5-CAIR route)
Step 2 of 2: 5-(carboxyamino)imidazole ribonucleotide mutase (EC 5.4.99.18). Genes: purE (ASU35_02315, A0A0V8QDJ4)
  5-carboxyamino-1-(5-phospho-D-ribosyl)imidazole + H(+) = 5-amino-1-(5-phospho-D-ribosyl)imidazole-4-carboxylate [RHEA:13193]

Sub-pathway: 5-amino-1-(5-phospho-D-ribosyl)imidazole-4-carboxamide from 5-amino-1-(5-phospho-D-ribosyl)imidazole-4-carboxylate
Step 1 of 2: phosphoribosylaminoimidazolesuccinocarboxamide synthase (EC 6.3.2.6). Genes: purC (ASU35_09110, A0A0V8QFZ5)
  5-amino-1-(5-phospho-D-ribosyl)imidazole-4-carboxylate + L-aspartate + ATP = (2S)-2-[5-amino-1-(5-phospho-beta-D-ribosyl)imidazole-4-carboxamido]succinate + ADP + phosphate + 2 H(+) [RHEA:22628]
Step 2 of 2: adenylosuccinate lyase (EC 4.3.2.2). Genes: ASU35_09100 (A0A0V8QFZ6)
  (2S)-2-[5-amino-1-(5-phospho-beta-D-ribosyl)imidazole-4-carboxamido]succinate = 5-amino-1-(5-phospho-beta-D-ribosyl)imidazole-4-carboxamide + fumarate [RHEA:23920]
  N(6)-(1,2-dicarboxyethyl)-AMP = fumarate + AMP [RHEA:16853]
